L-methionine biosynthesis via salvage pathway in Molossus molossus

Class: Amino-acid biosynthesis. Proteins placed by automatic annotation (unreviewed entries).

Sub-pathway: L-methionine from S-methyl-5-thio-alpha-D-ribose 1-phosphate
Step 1 of 6: S-methyl-5-thioribose-1-phosphate isomerase (EC 5.3.1.23). Genes: MRI1 (HJG59_010620, A0A7J8I918)
  5-(methylsulfanyl)-alpha-D-ribose 1-phosphate = 5-(methylsulfanyl)-D-ribulose 1-phosphate [RHEA:19989]
Step 2 of 6: methylthioribulose 1-phosphate dehydratase (EC 4.2.1.109). Genes: APIP (HJG59_000836, A0A7J8ENL6)
  5-(methylsulfanyl)-D-ribulose 1-phosphate = 5-methylsulfanyl-2,3-dioxopentyl phosphate + H2O [RHEA:15549]
Step 3 of 6: acireductone synthase (EC 3.1.3.77). Genes: ENOPH1 (HJG59_004505, A0A7J8JUW9)
  5-methylsulfanyl-2,3-dioxopentyl phosphate + H2O = 1,2-dihydroxy-5-(methylsulfanyl)pent-1-en-3-one + phosphate [RHEA:21700]
Step 5 of 6: acireductone dioxygenase (Fe(2+)-requiring) (EC 1.13.11.54); acireductone dioxygenase (Ni(2+)-requiring) (EC 1.13.11.53). Genes: ADI1 (HJG59_000392, A0A7J8E0P6)
  1,2-dihydroxy-5-(methylsulfanyl)pent-1-en-3-one + O2 = 4-methylsulfanyl-2-oxobutanoate + formate + 2 H(+) [RHEA:24504]
  1,2-dihydroxy-5-(methylsulfanyl)pent-1-en-3-one + O2 = 3-(methylsulfanyl)propanoate + CO + formate + 2 H(+) [RHEA:14161]
